Organism: Spirodela polyrhiza
Source: MapMan bin assignment (PLAZA 5.0)

Demethylase (1):
Spipo1G0063300

Demethylase (1):
Spipo6G0036400

MapMan bin: RNA processing > RNA modification > mRNA methylation > N6-methyladenosine demethylation
Identifier: 16.5.8.3
Parent bin: RNA processing > RNA modification > mRNA methylation
Child terms with annotated genes: RNA processing > RNA modification > mRNA methylation > N6-methyladenosine demethylation > demethylase (ALKBH9) (1); RNA processing > RNA modification > mRNA methylation > N6-methyladenosine demethylation > demethylase (ALKBH10) (1)
